Organism: Terasakiispira papahanaumokuakeensis. Proteins placed by automatic annotation (unreviewed entries).

Member: 3-deoxy-8-phosphooctulonate synthase (EC 2.5.1.55). Genes: kdsA (BFW38_12660, A0A1E2VC63)
  D-arabinose 5-phosphate + phosphoenolpyruvate + H2O = 3-deoxy-alpha-D-manno-2-octulosonate-8-phosphate + phosphate [RHEA:14053]
Member: Kdo2-lipid IVA acyltransferase (EC 2.3.1.241). Genes: lpxL (BFW38_12905, A0A1E2VBC2)
  an alpha-Kdo-(2->4)-alpha-Kdo-(2->6)-lipid IVA + a fatty acyl-[ACP] = an alpha-Kdo-(2->4)-alpha-Kdo-(2->6)-(acyl)-lipid IVA + holo-[ACP] [RHEA:69396]

Pathway: lipopolysaccharide biosynthesis (bacterial outer membrane biogenesis) in Terasakiispira papahanaumokuakeensis.
